Organism: Trabulsiella guamensis ATCC 49490. Proteins placed by automatic annotation (unreviewed entries).

Member: apolipoprotein N-acyltransferase (EC 2.3.1.269). Genes: lnt (GTGU_03375, A0A084ZZ62)
  N-terminal S-1,2-diacyl-sn-glyceryl-L-cysteinyl-[lipoprotein] + a glycerophospholipid = N-acyl-S-1,2-diacyl-sn-glyceryl-L-cysteinyl-[lipoprotein] + a 2-acyl-sn-glycero-3-phospholipid + H(+) [RHEA:48228]

Pathway: lipoprotein biosynthesis (N-acyl transfer) (protein modification) in Trabulsiella guamensis ATCC 49490.
